EMBL GEMs Legionella geestiana ATCC 49504: Folate biosynthesis
Organism: Legionella geestiana ATCC 49504
3 reactions and 2 genes.
The model file names no subsystems; reactions are grouped by the subsystem or pathway that their identifiers have in BiGG, VMH, KEGG or MetaCyc, so a group may be only a fragment of its pathway.

- Dihydroneopterin -> Glycolaldehyde + 2 Amino 4 hydroxy 6 hydroxymethyl 7 8 dihydropteridine in the cytosol. Dihydroneopterin aldolase, no gene assigned.
- 4-Aminobenzoate + 2 Amino 4 hydroxy 6 hydroxymethyl 7 8 dihydropteridine -> Dihydropteroate + H2O in the cytosol. Dihydropteroate synthase, encoded by WP_035901879.1.
- Chorismate + Ammonium -> 4-amino-4-deoxychorismate + H2O in the cytosol. PABB (EC 2.6.1.85), encoded by WP_051550823.1.

Genes: WP_035901879.1, WP_051550823.1